# Monobactam biosynthesis - Aliisedimentitalea scapharcae
KEGG pathway asca00261
Organism: Aliisedimentitalea scapharcae (Prokaryotes > Bacteria > Alphaproteobacteria > Aliisedimentitalea)
The steps and any description are KEGG's general ones. This genome's genes are matched to them by orthology.
Class: Metabolism > Biosynthesis of other secondary metabolites

[Reactions]
  L-Aspartate => 4-Phospho-L-aspartate. ATP + L-Aspartate <=> ADP + 4-Phospho-L-aspartate (R00480, EC 2.7.2.4). Catalysed by aspartate kinase: QEZ52_06205.
  Sulfate => Adenylyl sulfate. ATP + Sulfate <=> Diphosphate + Adenylyl sulfate (R00529, EC 2.7.7.4). Catalysed by sulfate adenylyltransferase: QEZ52_08335.
  Pyruvate + L-Aspartate 4-semialdehyde => (2S,4S)-4-Hydroxy-2,3,4,5-tetrahydrodipicolinate. L-Aspartate 4-semialdehyde + Pyruvate <=> (2S,4S)-4-Hydroxy-2,3,4,5-tetrahydrodipicolinate + H2O (R10147, EC 4.3.3.7). Catalysed by 4-hydroxy-tetrahydrodipicolinate synthase: QEZ52_10315, dapA (QEZ52_17930), QEZ52_21465.
  (2S,4S)-4-Hydroxy-2,3,4,5-tetrahydrodipicolinate => 2,3,4,5-Tetrahydrodipicolinate. 2,3,4,5-Tetrahydrodipicolinate + NAD+ + H2O <=> (2S,4S)-4-Hydroxy-2,3,4,5-tetrahydrodipicolinate + NADH + H+ (R04198, EC 1.17.1.8). Catalysed by 4-hydroxy-tetrahydrodipicolinate reductase: dapB (QEZ52_20440).
  (2S,4S)-4-Hydroxy-2,3,4,5-tetrahydrodipicolinate => 2,3,4,5-Tetrahydrodipicolinate. 2,3,4,5-Tetrahydrodipicolinate + NADP+ + H2O <=> (2S,4S)-4-Hydroxy-2,3,4,5-tetrahydrodipicolinate + NADPH + H+ (R04199, EC 1.17.1.8). Catalysed by 4-hydroxy-tetrahydrodipicolinate reductase: dapB.

[Other genes on the map]
  QEZ52_19300: aspartate-semialdehyde dehydrogenase [K00133; EC 1.2.1.11]
